Phosphotransferase system (PTS) - Glutamicibacter nicotianae
KEGG pathway gnc02060
Organism: Glutamicibacter nicotianae (Prokaryotes > Bacteria > Actinomycetota > Glutamicibacter)
Genes are placed on KEGG's reference pathway by orthology. The organism may not use every step.
Class: Environmental Information Processing > Membrane transport

## Interactions and regulation (reference wiring, genes placed by orthology)
* ptsP activates QQS42_01300 [ptsH] by phosphorylation.
* QQS42_01300 [ptsH] activates QQS42_01310 [fruA] by phosphorylation.
* QQS42_01315 [fruK] is linked to beta-D-Fructose 1,6-bisphosphate (relation type not given).

## Genes
* ptsP (QQS42_01305): phosphoenolpyruvate--protein phosphotransferase [K08483; EC 2.7.3.9]
* QQS42_01300: HPr family phosphocarrier protein [K02784]
* QQS42_01310: fructose-specific PTS transporter subunit EIIC [K02770; EC 2.7.1.202]
* QQS42_01315: 1-phosphofructokinase family hexose kinase [K00882; EC 2.7.1.56]
